Type X secretion system in Jannaschia CCS1

Genome GCF_000013565.1 (Alphaproteobacteria); 1 of 6 orthologous groups present.

- ZliS, Type X secretion system component, combines lysozyme-like N-acetylmuramidase GH108 and peptidoglycan hydrolase domains (COG3926): JANN_RS11810 (WP_011455455.1, 203 aa)
Not found in this genome: ChiW (COG6077), ChiX (COG6078), ChiY (COG6079), ChiZ (COG6080), LydA (COG6081)
